NADH dehydrogenase in Subdoligranulum variabile DSM 15176

Genome GCF_025152575.1 (Clostridia); 4 of 15 orthologous groups present.

- NuoC, NADH:ubiquinone oxidoreductase 27 kD subunit (chain C) (COG0852; EC 7.1.1.2): NQ490_RS04265 (WP_007047620.1, 115 aa)
  a ubiquinone + NADH + 5 H(+)(in) = a ubiquinol + NAD(+) + 4 H(+)(out)
- NuoL, Membrane H+-translocase/NADH:ubiquinone oxidoreductase subunit 5 (chain L)/Multisubunit Na+/H+ antiporter, MnhA subunit (COG1009; EC 7.1.1.2): NQ490_RS04280 (WP_007047623.1, 594 aa)
  a ubiquinone + NADH + 5 H(+)(in) = a ubiquinol + NAD(+) + 4 H(+)(out)
- NuoI, Formate hydrogenlyase subunit 6/NADH:ubiquinone oxidoreductase 23 kD subunit (chain I) (COG1143; EC 7.1.1.2): NQ490_RS04255 (WP_007047618.1, 146 aa), NQ490_RS08010 (WP_040918392.1, 55 aa)
  a ubiquinone + NADH + 5 H(+)(in) = a ubiquinol + NAD(+) + 4 H(+)(out)
- NuoF, NADH:ubiquinone oxidoreductase, NADH-binding 51 kD subunit (chain F) (COG1894; EC 7.1.1.2): NQ490_RS01540 (WP_007047053.1, 611 aa)
  a ubiquinone + NADH + 5 H(+)(in) = a ubiquinol + NAD(+) + 4 H(+)(out)
Not found in this genome: NuoB (COG0377), NuoD (COG0649), NuoK (COG0713), NuoA (COG0838), NuoJ (COG0839), NuoH (COG1005), NuoN (COG1007), NuoM (COG1008), NuoG (COG1034), NuoE (COG1905), NDUFA12 (COG3761)
